L-lysine biosynthesis via DAP pathway in Nitrosopumilus oxyclinae

Class: Amino-acid biosynthesis. Proteins placed by automatic annotation (unreviewed entries).

Sub-pathway: (S)-tetrahydrodipicolinate from L-aspartate
Step 1 of 4: aspartate kinase (EC 2.7.2.4). Genes: C5F49_08955 (A0A7D5R4P7)
  L-aspartate + ATP = 4-phospho-L-aspartate + ADP [RHEA:23776]

Not placed at a step:
Other members. Genes: asd (C5F49_08200, A0A7D5RBH5)
